Chloroalkane and chloroalkene degradation - Chryseobacterium indologenes
KEGG pathway cio00625
Organism: Chryseobacterium indologenes (Prokaryotes > Bacteria > Bacteroidota > Chryseobacterium)
Projected from a reference pathway through KEGG orthologs, so not all of it need apply to this organism.
Class: Metabolism > Xenobiotics biodegradation and metabolism

[Reactions]
  Chloroacetaldehyde => Chloroacetic acid. Chloroacetaldehyde + NAD+ + H2O <=> Chloroacetic acid + NADH + H+ (R05286, EC 1.2.1.3). Catalysed by aldehyde dehydrogenase (NAD+): CEQ15_07790.
  trans-3-Chloroallyl aldehyde => trans-3-Chloroacrylic acid. trans-3-Chloroallyl aldehyde + H2O <=> trans-3-Chloroacrylic acid + 2 H+ (R05237, EC 1.2.1.3). Catalysed by aldehyde dehydrogenase (NAD+): CEQ15_07790.
  cis-3-Chloroallyl aldehyde => cis-3-Chloroacrylic acid. cis-3-Chloroallyl aldehyde + H2O <=> cis-3-Chloroacrylic acid + 2 H+ (R05238, EC 1.2.1.3). Catalysed by aldehyde dehydrogenase (NAD+): CEQ15_07790.
